Organism: Schistosoma mansoni. Proteins placed by automatic annotation (unreviewed entries).

Other members. Genes: A0A3Q0KIS4

Pathway: protein lipoylation via exogenous pathway (protein modification) in Schistosoma mansoni.
